23S rRNA modification in Vulgatibacter incomptus DSM 27710

Genome GCF_001263175.1 (Myxococcota); 7 of 12 orthologous groups present.

- RlmE, 23S rRNA U2552 (ribose-2'-O)-methylase RlmE/FtsJ (COG0293; EC 2.1.1.166): AKJ08_RS04980 (WP_050725051.1, 211 aa)
- RlmH, 23S rRNA pseudoU1915 N3-methylase RlmH (COG1576; EC 2.1.1.177): AKJ08_RS13060 (WP_050726469.1, 155 aa)
- RlmK, 23S rRNA G2069 N7-methylase RlmK or C1962 C5-methylase RlmI (COG1092; EC 2.1.1.264): AKJ08_RS10905 (WP_050727535.1, 387 aa), AKJ08_RS15730 (WP_050726934.1, 317 aa)
- RlmL, 23S rRNA G2445 N2-methylase RlmL (COG0116; EC 2.1.1.173): AKJ08_RS17740 (WP_050727293.1, 361 aa), AKJ08_RS17820 (WP_050727309.1, 379 aa)
- RlmN, 23S rRNA A2503 and tRNA A37 adenine C2-methylase RlmN (COG0820; EC 2.1.1.192): AKJ08_RS06260 (WP_050725280.1, 378 aa), AKJ08_RS14215 (WP_240475354.1, 351 aa), AKJ08_RS17330 (WP_050727223.1, 355 aa)
- RluA, 23S rRNA- or tRNA-specific pseudouridine synthase RluA (COG0564; EC 5.4.99.28;EC 5.4.99.29): AKJ08_RS00745 (WP_050724308.1, 304 aa), AKJ08_RS06550 (WP_050725331.1, 297 aa), AKJ08_RS08115 (WP_082342908.1, 319 aa), AKJ08_RS08240 (WP_050725624.1, 222 aa), AKJ08_RS09250 (WP_050725805.1, 327 aa), AKJ08_RS10620 (WP_082343056.1, 288 aa), AKJ08_RS13790 (WP_050726596.1, 334 aa)
- YhaM, 23S rRNA maturation 3'-5' exoribonuclease YhaM (COG3481): AKJ08_RS04115 (WP_050724900.1, 476 aa)
Not found in this genome: RlmF (COG3129), RlmJ (COG2961), RlmM (COG2933), RlhA (COG0826), MrnC (COG1939)
